phosphatidylcholine biosynthesis IV

Organism: Oryza barthii
Source: ObarthiiCyc enzyme list, placed on PMN pathways by enzyme name (computationally predicted pathway/genome database)

Steps:
1. S-adenosyl-L-methionine + O-phosphoethanolamine => H+ + S-adenosyl-L-homocysteine + N-methylethanolamine phosphate (EC 2.1.1.103; 2.1.1.103-RXN)
   enzyme: phosphoethanolamine N-methyltransferase, encoded by OBART06G25320, OBART05G14500, OBART01G27490, OBART01G37140, OBART10G13210, OBART05G24750
2. S-adenosyl-L-methionine + N-methylethanolamine phosphate => H+ + N-dimethylethanolamine phosphate + S-adenosyl-L-homocysteine (EC 2.1.1.103; RXN-5642)
   no enzyme is linked to this step in the database
3. H+ + N-dimethylethanolamine phosphate + CTP => CDP-N-dimethylethanolamine + diphosphate (EC 2.7.7; RXN4FS-3)
   no enzyme is linked to this step in the database
4. CDP-N-dimethylethanolamine + a 1,2-diacyl-sn-glycerol => a phosphatidyl-N-dimethylethanolamine + CMP + H+ (EC 2.7.8; RXN4FS-4)
   no enzyme is linked to this step in the database
5. S-adenosyl-L-methionine + a phosphatidyl-N-dimethylethanolamine => a phosphatidylcholine + S-adenosyl-L-homocysteine + H+ (EC 2.1.1.71; RXN4FS-2)
   no enzyme is linked to this step in the database

Genes (6): OBART06G25320, OBART05G14500, OBART01G27490, OBART01G37140, OBART10G13210, OBART05G24750

Identifier: PWY4FS-4
Pathway class: Phosphatidylcholine Biosynthesis
Evidence in the reference record: experimental
References: PMID 7998981, 16666464, 16666397

Summary (from the reference record of this pathway):
Phosphatidylcholine is one of the major constituents of membrane phospholipids (see superpathway of phospholipid biosynthesis II (plants)). The phosphatidylcholine biosynthetic pathways vary among different organisms. There are at least four alternative routes have been reported in plants. Two additional routes were reported in animals[PMID 438165] and bacteria[PMID 10858449]. 1) The Kennedy pathway (phosphatidylcholine biosynthesis I) depends on choline kinase and on the availability of choline. 2) The second pathway (phosphatidylcholine biosynthesis II) depends on three consecutive N-methylation steps that are carried out on phospho-bases, phosphoethanolamine, phospho-N-methylethanolamine, and phospho-N-dimethylethanolamine. 3) The third pathway (phosphatidylcholine biosynthesis IV) depends on an initial N-methylation with phospho-base phosphoethanolamine, and followed by two downstream N-methylations on phosphatidyl-bases, phosphatidyl-N-methylethanolamine and phosphatidyl-N-dimethylethanolamine. In plants, phosphatidyl-N-methylethanolamine is believed to be derived from CDP-methylethanolamine, whereas in animals, it is a direct methylation product from phosphatidylethanolamine[PMID 438165]. 4) The forth pathway (depicted here) depends on two N-methylations with phospho-base phosphoethanolamine and phospho-N-methylethanolamine, followed by a downstream N-methylation on phosphatidyl-base phosphatidyl-N-dimethylethanolamine. Radio tracer experiments with crude cell extracts suggested such a pathway in carrot[PMID 16666464] and in olive[PMID 7998981].
